A KEGG organism pathway
Organism: Rahnella inusitata (Prokaryotes > Bacteria > Enterobacteria > Rahnella)
Derived from the reference map by orthology, which does not show that the pathway is active here.

Genes:
- tolC (I2123_05130): outer membrane channel protein TolC [K12340]
- I2123_20430: HlyD family type I secretion periplasmic adaptor subunit [K11003]
- I2123_20435: type I secretion system permease/ATPase [K11004]
- I2123_03490: prepilin peptidase [K02464; EC 3.4.23.43, 2.1.1.-]
- secD (I2123_18845): protein translocase subunit SecD [K03072]
- secF (I2123_18840): protein translocase subunit SecF [K03074]
- secE (I2123_00355): preprotein translocase subunit SecE [K03073]
- secG (I2123_04485): preprotein translocase subunit SecG [K03075]
- secY (I2123_03600): preprotein translocase subunit SecY [K03076]
- yajC (I2123_18850): preprotein translocase subunit YajC [K03210]
- yidC (I2123_02020): membrane protein insertase YidC [K03217]
- secA (I2123_20155): preprotein translocase subunit SecA [K03070; EC 7.4.2.8]
- secM (I2123_20160): secA regulator SecM [K13301]
- ftsY (I2123_00680): signal recognition particle-docking protein FtsY [K03110]
- secB (I2123_01275): protein-export chaperone SecB [K03071]
- ffh (I2123_05500): signal recognition particle protein [K03106; EC 3.6.5.4]
- tatE (I2123_00490): twin-arginine translocase subunit TatE [K03116]
- tatB (I2123_00485): Sec-independent protein translocase subunit TatB [K03117]
- tatC (I2123_00480): Sec-independent protein translocase subunit TatC [K03118]
- tatA (I2123_17770): Sec-independent protein translocase subunit TatA [K03425]
- vgrG (I2123_17930): type VI secretion system tip protein VgrG [K11904]
- vgrG (I2123_17970): type VI secretion system tip protein VgrG [K11904]
- vgrG (I2123_18025): type VI secretion system tip protein VgrG [K11904]
- vgrG (I2123_22690): type VI secretion system tip protein VgrG [K11904]
- vgrG (I2123_22870): type VI secretion system tip protein VgrG [K11904]
- tssI (I2123_24360): type VI secretion system tip protein VgrG [K11904]
- I2123_04815: Hcp family type VI secretion system effector [K11903]
- I2123_06895: Hcp family type VI secretion system effector [K11903]
- hcp (I2123_12715): type VI secretion system tube protein Hcp [K11903]
- I2123_20010: Hcp family type VI secretion system effector [K11903]
- hcp (I2123_22845): type VI secretion system effector Hcp [K11903]
- tssJ (I2123_22960): type VI secretion system lipoprotein TssJ [K11906]
- I2123_18000: hypothetical protein [K11891]
- I2123_22925: type VI secretion protein VasK [K11891]
- I2123_24325: hypothetical protein [K11891]
- I2123_22835: DotU family type IV/VI secretion system protein [K11892]
- I2123_24330: DotU family type IV/VI secretion system protein [K11892]
- tssH (I2123_22850): type VI secretion system ATPase TssH [K11907]
- tssH (I2123_24320): type VI secretion system ATPase TssH [K11907]

The pathway described above: Bacterial secretion system - Rahnella inusitata
KEGG pathway riu03070
Class: Environmental Information Processing > Membrane transport
